Pathway: Sulfur metabolism - Tannerella serpentiformis
KEGG pathway toh00920
Organism: Tannerella serpentiformis (Prokaryotes > Bacteria > Bacteroidota > Tannerella)
Derived from the reference map by orthology, which does not show that the pathway is active here.
Only part of this genome's gene assignments is listed here.
Class: Metabolism > Energy metabolism

Reactions
  O-Acetyl-L-serine + Hydrogen sulfide => L-Cysteine. O-Acetyl-L-serine + Hydrogen sulfide <=> L-Cysteine + Acetate (R00897, EC 2.5.1.47). Catalysed by cysteine synthase: cysK (BCB71_04040), cysK (BCB71_06760).
  3'-Phosphoadenylyl sulfate => Adenylyl sulfate. 3'-Phosphoadenylyl sulfate + H2O <=> Adenylyl sulfate + Orthophosphate (R00508, EC 3.1.3.7). Catalysed by bifunctional oligoribonuclease and PAP phosphatase NrnA: BCB71_06705.

Modules complete in this genome
  Cysteine biosynthesis, serine => cysteine (M00021)
